Pectin degradation in Paraburkholderia aromaticivorans

Class: Glycan metabolism. Proteins placed by automatic annotation (unreviewed entries).

Sub-pathway: 2-dehydro-3-deoxy-D-gluconate from pectin
Step 4 of 5: 5-dehydro-4-deoxy-D-glucuronate isomerase (EC 5.3.1.17). Genes: kduI (CJU94_14305, A0A248VL27)
  5-dehydro-4-deoxy-D-glucuronate = 3-deoxy-D-glycero-2,5-hexodiulosonate [RHEA:23896]
